One subsystem of 2339233.3 (emmamglass/ProbioticsAndWomensHealth), a genome-scale metabolic model of Enterobacter chuandaensis: 9 reactions and 11 genes.
The model file names no subsystems; reactions are grouped by the subsystem or pathway that their identifiers have in BiGG, VMH, KEGG or MetaCyc, so a group may be only a fragment of its pathway.
Gene identifiers with a prefix, such as ebg:FAI37_14285, appear to be sequence matches in KEGG and can belong to other species.

1. Hydroxymethylpyrimidine Kinase (Phosphorylating), EC 2.7.1.49
   Toxopyrimidine + ATP ⇌ ADP + H+ + 4-Amino-5-phosphomethyl-2-methylpyrimidine  (cytosol)
   Genes: ebg:FAI37_14285 or pdt:Prede_1751

2. Hydroxymethylpyrimidine Phosphokinase, EC 2.7.4.7
   4-Amino-5-phosphomethyl-2-methylpyrimidine + ATP ⇌ 4-Amino-2-methyl-5-diphosphomethylpyrimidine + ADP  (cytosol)
   Genes: ebg:FAI37_14285 or pdt:Prede_1751

3. Tmp-Ppase, EC 2.5.1.3
   H+ + 4-Methyl-5--2-phosphoethyl-thiazole + 4-Amino-2-methyl-5-diphosphomethylpyrimidine ⇌ PPi + Thiamine phosphate  (cytosol)
   Genes: lni:CWR52_11425

4. ATP:thiamine phosphotransferase, EC 2.7.1.89
   Thiamine phosphate + ADP → Thiamin + ATP  (cytosol)
   Genes: ebg:FAI37_20945

5. ATP:thiamin-phosphate phosphotransferase, EC 2.7.4.16
   ATP + Thiamine phosphate → ADP + TPP  (cytosol)
   Genes: eau:DI57_13770 or rxy:Rxyl_2786

6. Thiamin Diphosphate Phosphohydrolase, EC 3.6.1.15
   H2O + TPP ⇌ Phosphate + H+ + Thiamine phosphate  (cytosol)
   Genes: esh:C1N69_01995 or psuu:Psuf_007680

7. Rxnqt-4191.D, EC 3.1.3.-, 3.1.3.100, 3.1.3.2
   H2O + Thiamine phosphate → Phosphate + H+ + Thiamin  (cytosol)
   Genes: esh:C1N69_01995 or psuu:Psuf_007680 or llm:llmg_1854

8. 1-Deoxy-D-Xylulose-5-Phosphate Synthase, EC 2.2.1.7
   Pyruvate + H+ + Glyceraldehyde3-phosphate → CO2 + 1-deoxy-D-xylulose5-phosphate  (cytosol)
   Genes: eau:DI57_13760

9. Hydroxyethylthiazole Kinase, EC 2.7.1.50
   4-Methyl-5--2-hydroxyethyl-thiazole + ATP ⇌ 4-Methyl-5--2-phosphoethyl-thiazole + ADP + H+  (cytosol)
   Genes: ebg:FAI37_14280

Subsystem: Thiamine metabolism